Glutamate metabolism in Sulfurimonas hongkongensis AST 10
Subsystem of EMBL GEMs Sulfurimonas hongkongensis AST 10, a genome-scale metabolic model of Sulfurimonas hongkongensis AST 10. It holds 6 reactions and 8 genes.
The model file names no subsystems; reactions are grouped by the subsystem or pathway that their identifiers have in BiGG, VMH, KEGG or MetaCyc, so a group may be only a fragment of its pathway.

reaction | equation | compartment | EC | gene rule | PMID
GLNS: Glutamine synthetase | ATP + L-Glutamate + Ammonium → ADP + L-Glutamine + H+ + Phosphate | cytosol | 6.3.1.2 | WP_021287809.1 | -
GLUN: Glutaminase | L-Glutamine + H2O → L-Glutamate + Ammonium | cytosol | 6.3.5.5 | WP_021286841.1 or WP_021288279.1 | -
GLUDC: Glutamate Decarboxylase | L-Glutamate + H+ → 4-Aminobutanoate + CO2 | cytosol | 4.1.1.15 | WP_021286427.1 | -
GLUDxi: Glutamate dehydrogenase  NAD | L-Glutamate + H2O + Nicotinamide adenine dinucleotide → 2-Oxoglutarate + H+ + Nicotinamide adenine dinucleotide - reduced + Ammonium | cytosol | 1.4.1.4 | WP_021287650.1 | -
GLUDy: Glutamate dehydrogenase (NADP) | L-Glutamate + H2O + Nicotinamide adenine dinucleotide phosphate ⇌ 2-Oxoglutarate + H+ + Nicotinamide adenine dinucleotide phosphate - reduced + Ammonium | cytosol | 1.4.1.4 | WP_021288149.1 | -
GLUSy: Glutamate synthase (NADPH) | 2-Oxoglutarate + L-Glutamine + H+ + Nicotinamide adenine dinucleotide phosphate - reduced → 2 L-Glutamate + Nicotinamide adenine dinucleotide phosphate | cytosol | 1.4.1.13 | WP_021286474.1 and WP_031347777.1 | -